L-cysteine biosynthesis in Faecalibacterium langellae

Class: Amino-acid biosynthesis. Proteins placed by automatic annotation (unreviewed entries).

Sub-pathway: L-cysteine from L-serine
Step 1 of 2: serine O-acetyltransferase (EC 2.3.1.30). Genes: cysE (CGS46_08810, A0A2A6ZAN0)
  L-serine + acetyl-CoA = O-acetyl-L-serine + CoA [RHEA:24560]

Not placed at a step:
Other members. Genes: cysK (CGS46_06720, A0A2A6ZBQ5)
